# Cyanoamino acid metabolism - Cryobacterium sp. LW097
KEGG pathway cry00460
Organism: Cryobacterium sp. LW097 (Prokaryotes > Bacteria > Actinomycetota > Cryobacterium)
The steps and any description are KEGG's general ones. This genome's genes are matched to them by orthology.
Class: Metabolism > Metabolism of other amino acids

## Reactions
* Formamide => Ammonia. Formamide + H2O <=> Formate + Ammonia (R00524, EC 3.5.1.49). Catalysed by formamidase: B7495_00170.
* Dhurrin => (S)-4-Hydroxymandelonitrile. Dhurrin + H2O <=> (S)-4-Hydroxymandelonitrile + beta-D-Glucose (R10035, EC 3.2.1.21). Catalysed by beta-glucosidase: B7495_15435; beta-glucosidase: B7495_02035, B7495_11685, B7495_15445, B7495_17515.
* Glycine <=> L-Serine. 5,10-Methylenetetrahydrofolate + Glycine + H2O <=> Tetrahydrofolate + L-Serine (R00945, EC 2.1.2.1). Catalysed by glycine hydroxymethyltransferase: B7495_13805.
* Prunasin => Mandelonitrile. Prunasin + H2O <=> Mandelonitrile + D-Glucose (R02558, EC 3.2.1.21). Catalysed by beta-glucosidase: B7495_15435; beta-glucosidase: B7495_02035, B7495_11685, B7495_15445, B7495_17515.
* Amygdalin => Prunasin. Prunasin + D-Glucose <=> Amygdalin + H2O (R02985, EC 3.2.1.21). Catalysed by beta-glucosidase: B7495_15435; beta-glucosidase: B7495_02035, B7495_11685, B7495_15445, B7495_17515.
* Lotaustralin => (2R)-2-Hydroxy-2-methylbutanenitrile. Lotaustralin + H2O <=> (2R)-2-Hydroxy-2-methylbutanenitrile + beta-D-Glucose (R10039, EC 3.2.1.21). Catalysed by beta-glucosidase: B7495_15435; beta-glucosidase: B7495_02035, B7495_11685, B7495_15445, B7495_17515.
* Linamarin => Acetone cyanohydrin. Linamarin + H2O <=> Acetone cyanohydrin + beta-D-Glucose (R10040, EC 3.2.1.21). Catalysed by beta-glucosidase: B7495_15435; beta-glucosidase: B7495_02035, B7495_11685, B7495_15445, B7495_17515.
